Organism: Decorospora gaudefroyi. Proteins placed by automatic annotation (unreviewed entries).

Sub-pathway: dUMP from dCTP (dUTP route)
Step 2 of 2: dUTP diphosphatase (EC 3.6.1.23). Genes: BDW02DRAFT_631559 (A0A6A5KEZ8)
  dUTP + H2O = dUMP + diphosphate + H(+) [RHEA:10248]

Pathway: dUMP biosynthesis (pyrimidine metabolism) in Decorospora gaudefroyi.
